Alginate biosynthesis in Planktothrix agardhii NIVA-CYA 126/8

Class: Glycan biosynthesis. Proteins placed by automatic annotation (unreviewed entries).

Other members. Genes: A19Y_0102 (A0A073CBA0), A19Y_0101 (A0A073CN15)
